MapMan bin: Protein modification > lipidation > glycophosphatidylinositol (GPI) anchor addition > GPI transamidase complex > component *(PIG-K)
Species: Solanum tuberosum
Database: MapMan bin assignment (Mercator4 v7, UniTato)
Identifier: 18.3.1.2.1
Parent bin: Protein modification > lipidation > glycophosphatidylinositol (GPI) anchor addition > GPI transamidase complex

Genes assigned to this bin (2):
- Soltu.DM.07G009840
- Soltu.DM.10G003490
